Ubiquinone biosynthesis in Martelella radicis

Class: Cofactor biosynthesis. Proteins placed by automatic annotation (unreviewed entries).

Member: 4-hydroxybenzoate polyprenyltransferase (EC 2.5.1.39). Genes: ubiA (GGR30_002826, A0A7W6PAY4)
  all-trans-octaprenyl diphosphate + 4-hydroxybenzoate = 4-hydroxy-3-(all-trans-octaprenyl)benzoate + diphosphate [RHEA:27782]
Member: 2-methoxy-6-polyprenyl-1,4-benzoquinol methylase (EC 2.1.1.201); demethylmenaquinone methyltransferase (EC 2.1.1.163). Genes: ubiE (GGR30_002059, A0A7W6KJG3)
  a 2-methoxy-6-(all-trans-polyprenyl)benzene-1,4-diol + S-adenosyl-L-methionine = a 5-methoxy-2-methyl-3-(all-trans-polyprenyl)benzene-1,4-diol + S-adenosyl-L-homocysteine + H(+) [RHEA:28286]
  a 2-demethylmenaquinol + S-adenosyl-L-methionine = a menaquinol + S-adenosyl-L-homocysteine + H(+) [RHEA:42640]
Member: 3-demethylubiquinol 3-O-methyltransferase (EC 2.1.1.64); 2-polyprenyl-6-hydroxyphenol methylase (EC 2.1.1.222). Genes: ubiG (GGR30_000948, A0A7W6KH79)
  a 3-demethylubiquinol + S-adenosyl-L-methionine = a ubiquinol + S-adenosyl-L-homocysteine + H(+) [RHEA:44380]
  a 3-(all-trans-polyprenyl)benzene-1,2-diol + S-adenosyl-L-methionine = a 2-methoxy-6-(all-trans-polyprenyl)phenol + S-adenosyl-L-homocysteine + H(+) [RHEA:31411]
Other members. Genes: GGR30_000364 (A0A7W6KHT4), GGR30_002060 (A0A7W6KIY4), ubiU (GGR30_003771, A0A7W6KM61), GGR30_001840 (A0A7W6PAS0), ubiV (GGR30_003770, A0A7W6PCW7)
